Organism: Musa acuminata
Source: MapMan bin assignment (PLAZA 5.0)

Genes assigned to this bin (1):
- Ma07_g17690

MapMan bin: RNA processing > pre-mRNA splicing > spliceosome assembly and disassembly > Intron-Lariat Spliceosome (ILS) complex > component ILP1
Identifier: 16.2.7.3.1
Parent bin: RNA processing > pre-mRNA splicing > spliceosome assembly and disassembly > Intron-Lariat Spliceosome (ILS) complex
